A KEGG organism pathway
Organism: Pseudarthrobacter phenanthrenivorans (Prokaryotes > Bacteria > Actinomycetota > Pseudarthrobacter)
Genes are placed on KEGG's reference pathway by orthology. The organism may not use every step.

Reaction sequence 1
Step 1: D-Glucose 1-phosphate => dTDP-glucose. dTTP + D-Glucose 1-phosphate <=> Diphosphate + dTDP-glucose (R02328, EC 2.7.7.24). Catalysed by glucose-1-phosphate thymidylyltransferase: Asphe3_25300.
Step 2: dTDP-glucose => dTDP-4-oxo-6-deoxy-D-glucose. dTDP-glucose <=> dTDP-4-oxo-6-deoxy-D-glucose + H2O (R06513, EC 4.2.1.46). Catalysed by dTDP-glucose 4,6-dehydratase: Asphe3_25290.
Step 3: dTDP-4-oxo-6-deoxy-D-glucose <=> dTDP-4-dehydro-beta-L-rhamnose (R06514, EC 5.1.3.13). Catalysed by dTDP-4-dehydrorhamnose 3,5-epimerase/reductase: Asphe3_25280.
Step 4: dTDP-4-dehydro-beta-L-rhamnose => dTDP-L-rhamnose. dTDP-L-rhamnose + NADP+ <=> dTDP-4-dehydro-beta-L-rhamnose + NADPH + H+ (R02777, EC 1.1.1.133). Catalysed by dTDP-4-dehydrorhamnose 3,5-epimerase/reductase: Asphe3_25280.

Name of this pathway: Polyketide sugar unit biosynthesis - Pseudarthrobacter phenanthrenivorans
KEGG pathway apn00523
Class: Metabolism > Metabolism of terpenoids and polyketides

Modules complete in this genome
  dTDP-L-Rha biosynthesis, Glc-1P => dTDP-L-Rha (M00793)
